# Methane metabolism - Bifidobacterium choerinum
KEGG pathway bcho00680
Organism: Bifidobacterium choerinum (Prokaryotes > Bacteria > Actinomycetota > Bifidobacterium)
The steps and any description are KEGG's general ones. This genome's genes are matched to them by orthology.
Class: Metabolism > Energy metabolism

Serine biosynthesis, glycerate-3P => serine (module M00020, complete in this genome):
1) 3-Phospho-D-glycerate => 3-Phosphonooxypyruvate. 3-Phospho-D-glycerate + NAD+ <=> 3-Phosphonooxypyruvate + NADH + H+ (R01513, EC 1.1.1.95). Catalysed by D-3-phosphoglycerate dehydrogenase / 2-oxoglutarate reductase: BcFMB_00170.
2) 3-Phosphonooxypyruvate => O-Phospho-L-serine. O-Phospho-L-serine + 2-Oxoglutarate <=> 3-Phosphonooxypyruvate + L-Glutamate (R04173, EC 2.6.1.52). Catalysed by phosphoserine aminotransferase: BcFMB_04750.
3) O-Phospho-L-serine => L-Serine. O-Phospho-L-serine + H2O <=> L-Serine + Orthophosphate (R00582, EC 3.1.3.3). Catalysed by phosphoserine phosphatase: BcFMB_05575.

Further reactions:
* 2-Phospho-D-glycerate <=> Phosphoenolpyruvate. 2-Phospho-D-glycerate <=> Phosphoenolpyruvate + H2O (R00658, EC 4.2.1.11). Catalysed by enolase 1/2/3: BcFMB_08035.
* Phosphoenolpyruvate => Oxaloacetate. Orthophosphate + Oxaloacetate <=> H2O + Phosphoenolpyruvate + CO2 (R00345, EC 4.1.1.31). Catalysed by phosphoenolpyruvate carboxylase: BcFMB_02700.
* Acetate <=> Acetyl phosphate. ATP + Acetate <=> ADP + Acetyl phosphate (R00315, EC 2.7.2.1). Catalysed by acetate kinase: BcFMB_06535.
* Acetyl phosphate <=> Acetyl-CoA. Acetyl-CoA + Orthophosphate <=> CoA + Acetyl phosphate (R00230, EC 2.3.1.8). Catalysed by phosphate acetyltransferase: BcFMB_06540.
* Glycerone phosphate <=> D-Fructose 1,6-bisphosphate. D-Fructose 1,6-bisphosphate <=> Glycerone phosphate + D-Glyceraldehyde 3-phosphate (R01068, EC 4.1.2.13). Catalysed by fructose-bisphosphate aldolase, class II: BcFMB_03010.
* 2-Phospho-D-glycerate <=> 3-Phospho-D-glycerate (R01518, EC 5.4.2.11). Catalysed by 2,3-bisphosphoglycerate-dependent phosphoglycerate mutase: BcFMB_06125, BcFMB_04680.

Modules complete in this genome:
* Serine biosynthesis, glycerate-3P => serine (M00020)
